DTDP-L-rhamnose biosynthesis in Aureimonas ureilytica

Class: Carbohydrate biosynthesis. Proteins placed by automatic annotation (unreviewed entries).

Member: dTDP-4-dehydrorhamnose 3,5-epimerase (EC 5.1.3.13). Genes: NS365_03950 (A0A175RX33)
  dTDP-4-dehydro-6-deoxy-alpha-D-glucose = dTDP-4-dehydro-beta-L-rhamnose [RHEA:16969]
Member: dTDP-4-dehydrorhamnose reductase (EC 1.1.1.133). Genes: NS365_03940 (A0A175RUR9)
  dTDP-beta-L-rhamnose + NADP(+) = dTDP-4-dehydro-beta-L-rhamnose + NADPH + H(+) [RHEA:21796]
